A KEGG organism pathway
Organism: Mycoplasma bradburyae (Prokaryotes > Bacteria > Mycoplasmatota > Mycoplasma)
Genes are placed on KEGG's reference pathway by orthology. The organism may not use every step.

Reactions
  1-Acyl-sn-glycerol 3-phosphate => Phosphatidate. Phosphatidate + CoA <=> 1-Acyl-sn-glycerol 3-phosphate + Acyl-CoA (R02241, EC 2.3.1.51). Catalysed by 1-acyl-sn-glycerol-3-phosphate acyltransferase: NMG68_01710.
  Acyl phosphate + sn-Glycerol 3-phosphate => 1-Acyl-sn-glycerol 3-phosphate. Acyl phosphate + sn-Glycerol 3-phosphate <=> 1-Acyl-sn-glycerol 3-phosphate + Orthophosphate (R12241, EC 2.3.1.275). Catalysed by acyl phosphate:glycerol-3-phosphate acyltransferase: plsY (NMG68_01935).
  Acyl-[acyl-carrier protein] => Acyl phosphate. Acyl-[acyl-carrier protein] + Orthophosphate <=> Acyl phosphate + Acyl-carrier protein (R12240, EC 2.3.1.274). Catalysed by phosphate acyltransferase: plsX (NMG68_02495).

This pathway is Glycerolipid metabolism - Mycoplasma bradburyae.
KEGG pathway mbra00561
Class: Metabolism > Lipid metabolism
